Metabolic network seed_Opt99287_1 of Salmonella typhimurium (strain LT2 / SGSC1412 / ATCC 700720): one group of reactions.

- quinone reductase (rxn08976): NADH + H(+) + 2-demethylmenaquinone-8 => NAD(+) + 2-demethylmenaquinol-8 [cytoplasm]. Genes: peg.1172
- NADPH:NAD+ oxidoreductase (rxn00083): NADH + NADP(+) <=> NAD(+) + NADPH [cytoplasm]. Genes: (peg.1430 and peg.1431) or peg.3978
- NADH dehydrogenase (menaquinone-8 & 0 protons) (rxn08971): NADH + menaquinone-8 + H(+) => NAD(+) + menaquinol-8 [cytoplasm]. Genes: peg.1172
- dihydronicotinamide adenine dinucleotide-coenzyme Q reductase (rxn08975): NADH + ubiquinone-8 + H(+) => ubiquinol-8 + NAD(+) [cytoplasm]. Genes: peg.1172

Group: Oxidoreductases: acting on NADH or NADPH (EC 1.6)
